Organism: Nocardioides marinus. Proteins placed by automatic annotation (unreviewed entries).

Sub-pathway: (S)-dihydroorotate from bicarbonate
Step 1 of 3: carbamoyl-phosphate synthase (glutamine-hydrolyzing) (EC 6.3.5.5); glutaminase (EC 3.5.1.2). Genes: carA (BKA05_001987, A0A7Y9YG67)
  hydrogencarbonate + L-glutamine + 2 ATP + H2O = carbamoyl phosphate + L-glutamate + 2 ADP + phosphate + 2 H(+) [RHEA:18633]
  L-glutamine + H2O = L-glutamate + NH4(+) [RHEA:15889]
Step 1 of 3: carbamoyl-phosphate synthase (glutamine-hydrolyzing) (EC 6.3.5.5); carbamoyl-phosphate synthase (ammonia) (EC 6.3.4.16). Genes: carB (BKA05_001986, A0A7Y9YE05)
  hydrogencarbonate + L-glutamine + 2 ATP + H2O = carbamoyl phosphate + L-glutamate + 2 ADP + phosphate + 2 H(+) [RHEA:18633]
  hydrogencarbonate + NH4(+) + 2 ATP = carbamoyl phosphate + 2 ADP + phosphate + 2 H(+) [RHEA:18029]
Step 2 of 3: aspartate carbamoyltransferase (EC 2.1.3.2). Genes: pyrB (BKA05_001992, A0A7Z0C3P0)
  carbamoyl phosphate + L-aspartate = N-carbamoyl-L-aspartate + phosphate + H(+) [RHEA:20013]
Step 3 of 3: dihydroorotase (EC 3.5.2.3). Genes: pyrC (BKA05_001991, A0A7Y9YDZ2)
  (S)-dihydroorotate + H2O = N-carbamoyl-L-aspartate + H(+) [RHEA:24296]

Sub-pathway: orotate from (S)-dihydroorotate (quinone route)
Step 1 of 1: dihydroorotate dehydrogenase (quinone) (EC 1.3.5.2). Genes: pyrD (BKA05_001985, A0A7Y9YDZ3)
  (S)-dihydroorotate + a quinone = orotate + a quinol [RHEA:30187]

Sub-pathway: UMP from orotate
Step 1 of 2: orotate phosphoribosyltransferase (EC 2.4.2.10). Genes: pyrE (BKA05_003241, A0A7Z0C631)
  orotidine 5'-phosphate + diphosphate = orotate + 5-phospho-alpha-D-ribose 1-diphosphate [RHEA:10380]
Step 2 of 2: orotidine-5'-phosphate decarboxylase (EC 4.1.1.23). Genes: pyrF (BKA05_001982, A0A7Y9YFR8)
  orotidine 5'-phosphate + H(+) = UMP + CO2 [RHEA:11596]

Not placed at a step:
Other members. Genes: BKA05_001983 (A0A7Y9YDZ6)

Pathway: UMP biosynthesis via de novo pathway (pyrimidine metabolism) in Nocardioides marinus.
